MapMan bin: RNA processing > RNA 3'-end processing > mRNA polyadenylation > Cleavage and Polyadenylation Specificity Factor (CPSF) complex > component CPSF100/Ydh1
Species: Brassica rapa
Database: MapMan bin assignment (PLAZA 5.0)
Identifier: 16.3.1.2.2
Parent bin: RNA processing > RNA 3'-end processing > mRNA polyadenylation > Cleavage and Polyadenylation Specificity Factor (CPSF) complex

Genes assigned to this bin (1):
- BraA06t26396Z
